Pathway: Selenocompound metabolism - Deinococcus psychrotolerans
KEGG pathway dph00450
Organism: Deinococcus psychrotolerans (Prokaryotes > Bacteria > Deinococcota > Deinococcus)
Derived from the reference map by orthology, which does not show that the pathway is active here.
Class: Metabolism > Metabolism of other amino acids

Reactions:
- Selenate => Adenylyl selenate. ATP + Selenate <=> Diphosphate + Adenylyl selenate (R04929, EC 2.7.7.4). Catalysed by sulfate adenylyltransferase: sat (EHF33_06570).
- L-Selenocystathionine => Selenohomocysteine. L-Selenocystathionine + H2O <=> Selenohomocysteine + Ammonia + Pyruvate (R04941, EC 4.4.1.13). Catalysed by cysteine-S-conjugate beta-lyase: EHF33_13180.
- Selenohomocysteine => L-Selenomethionine. Selenohomocysteine + 5-Methyltetrahydropteroyltri-L-glutamate <=> L-Selenomethionine + Tetrahydropteroyltri-L-glutamate (R09365, EC 2.1.1.13). Catalysed by 5-methyltetrahydrofolate--homocysteine methyltransferase: EHF33_06610.
- L-Selenomethionine => Selenomethionyl-tRNA(Met). ATP + L-Selenomethionine + tRNA(Met) <=> AMP + Diphosphate + Selenomethionyl-tRNA(Met) (R04773, EC 6.1.1.10). Catalysed by methionyl-tRNA synthetase: metG (EHF33_06080).
- Selenite => Hydrogen selenide. Hydrogen selenide + 3 NADP+ + 3 H2O <=> Selenite + 3 NADPH + 5 H+ (R03596, EC 1.8.1.9). Catalysed by thioredoxin reductase (NADPH): trxB (EHF33_13170).
- Methylselenic acid => Methaneselenol. 2 NADPH + 2 H+ + Methylselenic acid <=> 2 NADP+ + 2 H2O + Methaneselenol (R09372, EC 1.8.1.9). Catalysed by thioredoxin reductase (NADPH): trxB.
